Organism: Trifolium pratense
Source: MapMan bin assignment (PLAZA 5.0)

Genes assigned to this bin (1):
- TPR.G19826

MapMan bin: Vesicle trafficking > post-Golgi trafficking > vesicle tethering > HOPS/CORVET tethering complexes > CORVET-specific component VPS8
Identifier: 22.3.4.9.8
Parent bin: Vesicle trafficking > post-Golgi trafficking > vesicle tethering > HOPS/CORVET tethering complexes
